Pathway: Spliceosome - Drosophila virilis
KEGG pathway dvi03040
Organism: Drosophila virilis (Eukaryotes > Animals > Insects > Diptera)
Derived from the reference map by orthology, which does not show that the pathway is active here.
Class: Genetic Information Processing > Transcription

Genes
- 116651779: U1 spliceosomal RNA [K14276]
- 116651957: U1 spliceosomal RNA [K14276]
- 6628329: U1 spliceosomal RNA [K14276]
- 6630202: U1 spliceosomal RNA [K14276]
- 6630466: U1 spliceosomal RNA [K14276]
- 6630525: U1 spliceosomal RNA [K14276]
- 6630528: U1 spliceosomal RNA [K14276]
- 6630529: U1 spliceosomal RNA [K14276]
- 116650819: U2 spliceosomal RNA [K14277]
- 116651505: U2 spliceosomal RNA [K14277]
- 6623161: U2 spliceosomal RNA [K14277]
- 6628386: U2 spliceosomal RNA [K14277]
- 6628390: U2 spliceosomal RNA [K14277]
- 6628395: U2 spliceosomal RNA [K14277]
- 6633980: U2 spliceosomal RNA [K14277]
- 6634368: U2 spliceosomal RNA [K14277]
- 6634369: U2 spliceosomal RNA [K14277]
- 6627607: U4 spliceosomal RNA [K14278]
- 6628009: U4 spliceosomal RNA [K14278]
- 6628388: U4 spliceosomal RNA [K14278]
- 6623205: U5 spliceosomal RNA [K14279]
- 6628387: U5 spliceosomal RNA [K14279]
- 6628389: U5 spliceosomal RNA [K14279]
- 6628394: U5 spliceosomal RNA [K14279]
- 6634280: U5 spliceosomal RNA [K14279]
- 6634367: U5 spliceosomal RNA [K14279]
- 6629878: U6 spliceosomal RNA [K14280]
- 6629880: U6 spliceosomal RNA [K14280]
- 6633188: U6 spliceosomal RNA [K14280]
- U2af38 (6628636): splicing factor U2af 38 kDa subunit [K12836]
- LS2 (6625623): splicing factor U2AF 50 kDa subunit [K12837]
- U2af50 (6631487): splicing factor U2AF 50 kDa subunit [K12837]
- Prp5 (6633856): LOW QUALITY PROTEIN: probable ATP-dependent RNA helicase DDX46 [K12811; EC 5.6.2.7]
- Hel25E (6628034): ATP-dependent RNA helicase WM6 [K12812; EC 5.6.2.7]
- 6629036: probable ATP-dependent RNA helicase DDX23 isoform X1 [K12858; EC 5.6.2.7]
- Brr2 (6622145): U5 small nuclear ribonucleoprotein 200 kDa helicase [K12854; EC 5.6.2.6]
- 6631158: 116 kDa U5 small nuclear ribonucleoprotein component [K12852]
- l(2)37Cb (6634253): pre-mRNA-splicing factor ATP-dependent RNA helicase DHX16 [K12813; EC 5.6.2.6]
- 6630667: G-patch domain and KOW motifs-containing protein isoform X1 [K13101]
- Cwc25 (6629121): pre-mRNA-splicing factor CWC25 homolog [K28450]
- 6626460: splicing factor YJU2 [K28527]
- Prp16 (6636103): pre-mRNA-splicing factor ATP-dependent RNA helicase PRP16 [K12815; EC 5.6.2.6]
- 6630968: pre-mRNA-processing factor 17 [K12816]
- Prp18 (6631181): pre-mRNA-splicing factor 18 [K12817]
- Slu7 (26531068): pre-mRNA-splicing factor Slu7 [K12819]
- pea (6626326): ATP-dependent RNA helicase DHX8 [K12818; EC 5.6.2.6]
- Dhx15 (6625421): ATP-dependent RNA helicase DHX15 homolog isoform X2 [K12820; EC 5.6.2.6]
- SmB (6628092): small nuclear ribonucleoprotein-associated protein B [K11086]
- SmD1 (6623069): probable small nuclear ribonucleoprotein Sm D1 [K11087]
- SmD2 (6634948): probable small nuclear ribonucleoprotein Sm D2 [K11096]
- SmD3 (6626906): small nuclear ribonucleoprotein Sm D3 [K11088]
- SmE (26530442): probable small nuclear ribonucleoprotein E [K11097]
- SmF (6626372): small nuclear ribonucleoprotein F [K11098]
- SNRPG (6634773): probable small nuclear ribonucleoprotein G [K11099]
- snRNP-U1-70K (6627448): U1 small nuclear ribonucleoprotein 70 kDa [K11093]
- snRNP-U1-C (6631150): U1 small nuclear ribonucleoprotein C [K11095]
- Prp40 (6627316): pre-mRNA-processing factor 40 homolog A [K12821]
- 6633384: RNA-binding protein 25 [K12822]
- 6623869: uncharacterized protein [K12823; EC 5.6.2.7]
- mahe (6631361): uncharacterized protein mahe [K12823; EC 5.6.2.7]
- Rm62 (6635174): ATP-dependent RNA helicase p62 [K12823; EC 5.6.2.7]
- 6636844: ATP-dependent RNA helicase p62 [K12823; EC 5.6.2.7]
- 6630002: transcription elongation regulator 1 isoform X1 [K12824]
- caz (6636667): RNA-binding protein cabeza [K13098]
- U2A (6626347): probable U2 small nuclear ribonucleoprotein A' [K11092]
- snf (6633736): U1 small nuclear ribonucleoprotein A [K11094]
- Sf3a1 (6632842): splicing factor 3A subunit 1 [K12825]
- 116649861: splicing factor 3A subunit 2-like [K12826]
- Sf3a2 (6622161): splicing factor 3A subunit 2 [K12826]
- noi (6629564): splicing factor 3A subunit 3 [K12827]
- Sf3b1 (6628195): splicing factor 3B subunit 1 [K12828]
- Sf3b2 (6627317): splicing factor 3B subunit 2 [K12829]
- Sf3b3 (6622999): splicing factor 3B subunit 3 isoform X1 [K12830]
- Spx (6634815): splicing factor 3B subunit 4 [K12831]
- Sf3b5 (6632459): splicing factor 3B subunit 5 [K12832]
- Sf3b6 (6623538): splicing factor 3B subunit 6 [K12833]
- Phf5a (6634346): PHD finger-like domain-containing protein 5A [K12834]
- 6622497: ATP-dependent RNA helicase DDX42 [K12835; EC 5.6.2.7]
- hfp (6622894): poly(U)-binding-splicing factor half pint [K12838]
- Spf30 (6635264): survival of motor neuron-related-splicing factor 30 [K12839]
- Spf45 (6627484): splicing factor 45 [K12840]
- scaf6 (6623721): calcium homeostasis endoplasmic reticulum protein [K12841]
- 6626279: U2 snRNP-associated SURP motif-containing protein [K12842]
- 6623951: U6 snRNA-associated Sm-like protein LSm2 [K12621]
- LSm3 (26530673): U6 snRNA-associated Sm-like protein LSm3 [K12622]
- 6627820: U6 snRNA-associated Sm-like protein LSm4 [K12623]
- 6623361: U6 snRNA-associated Sm-like protein LSm5 [K12624]
- 116650883: U6 snRNA-associated Sm-like protein LSm6 [K12625]
- 6635886: U6 snRNA-associated Sm-like protein LSm6 [K12625]
- LSm7 (6627705): U6 snRNA-associated Sm-like protein LSm7 [K12626]
- 6636849: U6 snRNA-associated Sm-like protein LSm8 [K12627]
- Prp3 (6622169): U4/U6 small nuclear ribonucleoprotein Prp3 isoform X1 [K12843]
- U4-U6-60K (6623547): U4/U6 small nuclear ribonucleoprotein Prp4 [K12662]
- 6626479: peptidyl-prolyl cis-trans isomerase H [K09567; EC 5.2.1.8]
- Prp31 (6622344): U4/U6 small nuclear ribonucleoprotein Prp31 [K12844]
- hoip (6628804): NHP2-like protein 1 homolog [K12845]
- Prp6 (6624435): pre-mRNA-processing factor 6 [K12855]
- Prp8 (6626915): pre-mRNA-processing-splicing factor 8 [K12856]
- 6628761: U5 small nuclear ribonucleoprotein 40 kDa protein [K12857]
- Dim1 (6629021): thioredoxin-like protein 4A [K12859]
- ytr (6626932): U4/U6.U5 small nuclear ribonucleoprotein 27 kDa protein [K12846]
- Usp39 (6631880): ubiquitin carboxyl-terminal hydrolase 39 isoform X2 [K12847]
- 6627550: U4/U6.U5 tri-snRNP-associated protein 1 [K11984]
- 6623927: zinc finger matrin-type protein 2 [K12848]
- Prp38 (116650892): pre-mRNA-splicing factor 38 [K12849]
- 6635979: pre-mRNA-splicing factor 38-like [K12849]
- 6633355: pre-mRNA-splicing factor 38B isoform X1 [K12850]
- Prp19 (6624887): pre-mRNA-processing factor 19 [K10599; EC 2.3.2.27]
- Cdc5 (6622107): cell division cycle 5-like protein [K12860]
- BCAS2 (6633010): pre-mRNA-splicing factor SPF27 [K12861]
- Tango4 (6636658): pleiotropic regulator 1 [K12862]
- c12.1 (6632212): protein CWC15 homolog [K12863]
- 6630554: beta-catenin-like protein 1 [K12864]
- 116650285: major heat shock 70 kDa protein Ba [K03283]
- 138910852: major heat shock 70 kDa protein Ba [K03283]
- Hsc70-1 (6622085): heat shock 70 kDa protein cognate 1 [K03283]
- Hsc70-4 (6630204): heat shock 70 kDa protein cognate 4 [K03283]
- 6632683: major heat shock 70 kDa protein Ba [K03283]
- 6632685: major heat shock 70 kDa protein Ba [K03283]
- 6632687: major heat shock 70 kDa protein Ba [K03283]
- 6632688: major heat shock 70 kDa protein Ba [K03283]
- 6632689: major heat shock 70 kDa protein Ba [K03283]
- 6632691: major heat shock 70 kDa protein Ba [K03283]
- Hsc70-2 (6632892): heat shock 70 kDa protein cognate 2 [K03283]
- 6634859: heat shock protein 68 [K03283]
- 6635006: heat shock protein 68 [K03283]
- 6637075: major heat shock 70 kDa protein Ba [K03283]
- 6637283: major heat shock 70 kDa protein Ba [K03283]
- 6636649: WW domain-binding protein 11 [K12866]
- Bx42 (6631851): puff-specific protein Bx42 [K06063]
- fand (6626317): pre-mRNA-splicing factor syf1 homolog [K12867]
- 6626410: pre-mRNA-splicing factor Syf2 [K12868]
- crn (6633421): protein crooked neck [K12869]
- 6631002: pre-mRNA-splicing factor ISY1 homolog [K12870]
- Cypl (6630561): peptidyl-prolyl cis-trans isomerase-like 1 [K12733; EC 5.2.1.8]
- cyp33 (6624756): peptidyl-prolyl cis-trans isomerase E [K09564; EC 5.2.1.8]
- 6635222: coiled-coil domain-containing protein 12 [K12871]
- 116651911: pre-mRNA-splicing factor RBM22 [K12872]
- 6634898: pre-mRNA-splicing factor RBM22-like [K12872]
- 6626283: protein BUD31 homolog [K12873]
- l(1)10Bb (6631810): protein BUD31 homolog [K12873]
- 6629632: RNA helicase aquarius [K12874]
- 6629876: BUD13 homolog [K13106]
- 6628392: RNA-binding motif protein, X-linked 2 [K13107]
- Acn (6628463): apoptotic chromatin condensation inducer in the nucleus [K12875]
- 6629839: eukaryotic initiation factor 4A-III [K13025; EC 5.6.2.7]
- tsu (6635797): RNA-binding protein 8A [K12876]
- mago (6625689): protein mago nashi [K12877]
- Hpr1 (6629425): THO complex subunit 1 [K12878]
- tho2 (6635676): THO complex subunit 2 [K12879]
- tex (6635137): THO complex subunit 3 [K12880]
- Ref1 (6630701): THO complex subunit 4 [K12881]
- thoc5 (6625440): THO complex subunit 5 [K13174]
- thoc7 (6623174): THO complex protein 7 [K13176]
- 6629188: nuclear cap-binding protein subunit 1 [K12882]
- Cbp80 (6633562): nuclear cap-binding protein subunit 1 [K12882]
- Cbp20 (6629395): nuclear cap-binding protein subunit 2B [K12883]
- 6632093: nuclear cap-binding protein subunit 2-A [K12883]
- Hrb98DE (6630296): heterogeneous nuclear ribonucleoprotein A1 isoform X2 [K12741]
- Hrb87F (6630586): heterogeneous nuclear ribonucleoprotein 87F [K12741]
- HnRNP-K (6635828): heterogeneous nuclear ribonucleoprotein K homolog isoform X1 [K12886]
- SF2 (6631226): serine/arginine-rich splicing factor 1B [K12890]
- SC35 (6635667): serine/arginine-rich splicing factor 2 [K12891]
- B52 (6630587): serine-arginine protein 55 isoform X2 [K12893]
- x16 (6627543): probable splicing factor, arginine/serine-rich 6 [K12896]
- Rsf1 (6629130): RNA-binding protein Rsf1 [K12896]
- tra2 (6626623): transformer-2 sex-determining protein isoform X1 [K12897]
